Fatty acid beta-oxidation in Thauera chlorobenzoica

Class: Lipid metabolism. Proteins placed by automatic annotation (unreviewed entries).

Member: long-chain-acyl-CoA dehydrogenase (EC 1.3.8.8); medium-chain acyl-CoA dehydrogenase (EC 1.3.8.7). Genes: Tchl_0708 (A0A1H5UKY1)
  a long-chain 2,3-saturated fatty acyl-CoA + oxidized [electron-transfer flavoprotein] + H(+) = a long-chain (2E)-enoyl-CoA + reduced [electron-transfer flavoprotein] [RHEA:17721]
  a medium-chain 2,3-saturated fatty acyl-CoA + oxidized [electron-transfer flavoprotein] + H(+) = a medium-chain (2E)-enoyl-CoA + reduced [electron-transfer flavoprotein] [RHEA:14477]
Member: 3-hydroxyacyl-CoA dehydrogenase (EC 1.1.1.35). Genes: Tchl_0710 (A0A1H5UKV2)
  a (3S)-3-hydroxyacyl-CoA + NAD(+) = a 3-oxoacyl-CoA + NADH + H(+) [RHEA:22432]
